Organism: Mus musculus (translated from human by orthology)
Evidence: text mining, prediction, high-throughput screens or automatic expansion of pathway diagrams; not curated as such by hand

Text-mined or predicted regulation:
1. Egr1 (Early growth response protein 1) regulates transcription of [this gene product] [PAZAR, DoRothEA confidence D; PMID 20690147]
2. Transcription factors without a cited paper, each regulates transcription of [this gene product]: Atf4, Creb3l1, E2f1, Kmt2a, Znf207 [ReMap, DoRothEA confidence D]; Cebpa, Esr1, Ets1, Mitf, Stat1, Tfap2c [PAZAR, DoRothEA confidence D]; Ctcf, Fos [ENCODE-distal, PAZAR, DoRothEA confidence D]; E2f4 [JASPAR, PAZAR, DoRothEA confidence C]; Ep300, Jun [ENCODE-distal]; Gata2 [ENCODE-distal, ENCODE-proximal, JASPAR, PAZAR, DoRothEA confidence C]; Hnf4a [HOCOMOCO, JASPAR, PAZAR, DoRothEA confidence C]

Target: Mcfd2
Identifier: Q8K5B2
Protein name: Multiple coagulation factor deficiency protein 2 homolog